Pathway: Cysteine and methionine metabolism - Pseudooceanicola antarcticus S2H3
KEGG pathway panf00270
Organism: Pseudooceanicola antarcticus S2H3
Projected from a reference pathway through KEGG orthologs, so not all of it need apply to this organism.
Only part of this genome's gene assignments is listed here.
Class: Metabolism > Amino acid metabolism

[Reactions]
  L-Methionine => S-Adenosyl-L-methionine. Orthophosphate + Diphosphate + S-Adenosyl-L-methionine <=> ATP + L-Methionine + H2O (R00177, EC 2.5.1.6). Catalysed by S-adenosylmethionine synthetase: metK (PspS2H3_30420).
